Valine, leucine and isoleucine degradation in Friedmanniella luteola DSM 21741
Subsystem of EMBL GEMs Friedmanniella luteola DSM 21741, a genome-scale metabolic model of Friedmanniella luteola DSM 21741. It holds 5 reactions and 2 genes.
The model file names no subsystems; reactions are grouped by the subsystem or pathway that their identifiers have in BiGG, VMH, KEGG or MetaCyc, so a group may be only a fragment of its pathway.

reaction | equation | compartment | EC | gene rule | PMID
ECOAH12: 3-hydroxyacyl-CoA dehydratase (3-hydroxyisobutyryl-CoA) (mitochondria) | H2O + 2-Methylprop-2-enoyl-CoA => (S)-3-Hydroxyisobutyryl-CoA | cytosol | 4.2.1.17 | - | -
ECOAH9ir: 2 Methylprop 2 enoyl CoA  2 Methylbut 2 enoyl CoA | H2O + Trans-2-Methylbut-2-enoyl-CoA <=> (S)-3-Hydroxy-2-methylbutyryl-CoA | cytosol | 4.2.1.17 | WP_091410963.1 | -
HACD9: 3 hydroxyacyl CoA dehydrogenase  2 Methylacetoacetyl CoA | NAD+ + (S)-3-Hydroxy-2-methylbutyryl-CoA <=> H+ + NADH + 2-Methyl-3-acetoacetyl-CoA | cytosol | 1.1.1.35 | - | -
MACCOAT: 2-Methylacetyl-CoA thiolase | CoA + 2-Methyl-3-acetoacetyl-CoA => Acetyl-CoA + Propanoyl-CoA | cytosol | 2.3.1.9 | WP_091414013.1 | -
OIVD3: 2-oxoisovalerate dehydrogenase (acylating; 3-methyl-2-oxopentanoate) | (S)-3-Methyl-2-oxopentanoate + CoA + NAD+ => CO2 + NADH + 2-Methylbutanoyl-CoA | cytosol | 1.2.1.25 | - | -

Genes: WP_091410963.1, WP_091414013.1